Organism: Photorhabdus stackebrandtii. Proteins placed by automatic annotation (unreviewed entries).

Sub-pathway: GMP from XMP (L-Gln route)
Step 1 of 1: GMP synthase (glutamine-hydrolyzing) (EC 6.3.5.2). Genes: guaA (C5470_05950, A0A7X5QKA2)
  XMP + L-glutamine + ATP + H2O = GMP + L-glutamate + AMP + diphosphate + 2 H(+) [RHEA:11680]

Pathway: GMP biosynthesis (purine metabolism) in Photorhabdus stackebrandtii.
